Streptomycin biosynthesis in unclassified Christensenellaceae-Catabacteriaceae (metagenomic species pangenome msp_1485)
Subsystem of Gut microbiome atlas model msp_1485, a genome-scale metabolic model of unclassified Christensenellaceae-Catabacteriaceae (metagenomic species pangenome msp_1485). It holds 6 reactions.
The model file names no subsystems; reactions are grouped by the subsystem or pathway that their identifiers have in BiGG, VMH, KEGG or MetaCyc, so a group may be only a fragment of its pathway.

1. ATP:D-glucose 6-phosphotransferase, EC 2.7.1.1, 2.7.1.2
   ATP + D-Glucose -> ADP + D-glucose-6-phosphate  (cytosol)

2. myo-Inositol:NAD+ 2-oxidoreductase, EC 1.1.1.18
   NADH + H+ + 2-Inosose -> NAD + L-Inositol  (cytosol)

3. 1D-myo-Inositol 3-phosphate phosphahydrolase, EC 3.1.3.25
   H2O + Inositol 3-phosphate -> Phosphate + H+ + L-Inositol  (cytosol)

4. dTTP:alpha-D-glucose-1-phosphate thymidylyltransferase, EC 2.7.7.24, 2.7.7.33
   Glucose-1-phosphate + TTP <-> PPi + dTDPglucose  (cytosol)

5. dTDPglucose 4,6-hydro-lyase, EC 4.2.1.46
   dTDPglucose -> H2O + dTDP-4-oxo-6-deoxy-D-glucose  (cytosol)

6. dTDP-4-dehydro-6-deoxy-D-glucose 3,5-epimerase, EC 5.1.3.13
   dTDP-4-oxo-6-deoxy-D-glucose <-> dTDP-4-oxo-L-rhamnose  (cytosol)